Organism: Lolium perenne
Source: MapMan bin assignment (PLAZA 5.0)

Genes assigned to this bin (1):
- V3.Lp_chr2_0G20310

MapMan bin: Protein translocation > chloroplast > thylakoid membrane Tat translocation system > component cpTatC
Identifier: 23.1.6.1
Parent bin: Protein translocation > chloroplast > thylakoid membrane Tat translocation system
